5-phospho-alpha-D-ribose 1-diphosphate biosynthesis in Pediococcus claussenii ATCC BAA-344

Class: Metabolic intermediate biosynthesis. Proteins placed by automatic annotation (unreviewed entries).

Sub-pathway: 5-phospho-alpha-D-ribose 1-diphosphate from D-ribose 5-phosphate (route I)
Step 1 of 1: ribose-phosphate diphosphokinase (EC 2.7.6.1). Genes: prs (PECL_824, G8PCW2), prs (PECL_165, G8PEV9)
  D-ribose 5-phosphate + ATP = 5-phospho-alpha-D-ribose 1-diphosphate + AMP + H(+) [RHEA:15609]
